Spinocerebellar ataxia - Balaenoptera musculus (blue whale)
KEGG pathway bmus05017
Organism: Balaenoptera musculus (blue whale) (Eukaryotes > Animals > Mammals > Artiodactyla)
Genes are placed on KEGG's reference pathway by orthology. The organism may not use every step.
Class: Human Diseases > Neurodegenerative disease

[Interactions and regulation (reference wiring, genes placed by orthology)]
* L-Glutamate activates GRM1 and GRIA1/GRIA2/GRIA3.
* GRM1 activates GNAQ.
* GNAQ activates PLCB4 group (PLCB4, PLCB1, PLCB2, PLCB3).
* PLCB4 group activates Diacylglycerol and D-myo-Inositol 1,4,5-trisphosphate.
* D-myo-Inositol 1,4,5-trisphosphate activates ITPR1/ITPR2/ITPR3.
* Diacylglycerol activates PRKCA/PRKCB/PRKCG.
* PRKCA/PRKCB/PRKCG has lost its interaction with TRPC3.
* Calcium cation activates RYR1.
* ATXN2/ATXN2L/ATXN3 activates ITPR1/ITPR2/ITPR3.
* PDYN activates GRIN1 group (GRIN1, GRIN2A, GRIN2B, GRIN2C, GRIN2D, GRIN3A, GRIN3B).
* OMA1 activates OPA1.
* PRKCA/PRKCB/PRKCG inhibits TRPC3.
* SPTBN2 inhibits GRM1.
* ATXN3 indirectly inhibits the complex of PSMA6 group (PSMA6, PSMA2, PSMA4, PSMA8, PSMA7, PSMA5, PSMA1, PSMA3, PSMB6, PSMB7, PSMB3, PSMB2, PSMB5, PSMB1, PSMB4) + PSMC2 group (PSMC2, PSMC1, PSMC4, PSMC6, PSMC3, PSMC5, PSMD2, PSMD1, PSMD3, PSMD9, PSMD12, PSMD11, PSMD6, PSMD7, PSMD13, PSMD4, PSMD14, PSMD8, ADRM1, SEM1, 118892497 [PSMD7], 118888723 [PSMD4]).
* The complex of ERN1 + TRAF2 activates MAP3K5.
* MAP3K5 activates MAPK8/MAPK9/MAPK10.
* ATXN1L/ATXN1 inhibits KAT5.
* The complex of KAT5 + RORA has lost its interaction with ITPR1, ATP2A1/ATP2A3/ATP2A2, TRPC3, SLC1A6 and GRM1.
* AMBRA1 activates BECN2/BECN1 by phosphorylation.
* ATXN3 has lost its interaction with BECN2/BECN1.
* PUM1/PUM2 has lost its interaction with ATXN1L/ATXN1.
* MTOR inhibits ULK1/ULK2 by phosphorylation.
* PIK3C3 activates 1-Phosphatidyl-1D-myo-inositol 3-phosphate.
* 1-Phosphatidyl-1D-myo-inositol 3-phosphate activates WIPI2/WIPI1.
* ATG2B/ATG2A binds WIPI2/WIPI1.
* TBPL2 group (TBPL2, TBP, TBPL1, 118888821 [TBP]) has lost its interaction with XBP1 and MYOD1.
* TBPL2 group inhibits RBPJL/RBPJ, SP1, GTF2B and NFYA.
* RELN activates VLDLR.
* VLDLR binds DAB1.
* DAB1 activates PIK3CD group (PIK3CD, PIK3CA, PIK3CB, PIK3R1, PIK3R2, 118901944 [PIK3R1_2_3]).
* PIK3CD group activates AKT2/AKT1/AKT3.

[Genes]
* PIK3C3 (118879949): phosphatidylinositol 3-kinase catalytic subunit type 3 isoform X1 [K00914; EC 2.7.1.137]
* PIK3CD (118892181): phosphatidylinositol 4,5-bisphosphate 3-kinase catalytic subunit delta isoform isoform X1 [K00922; EC 2.7.1.153]
* PIK3CA (118894592): LOW QUALITY PROTEIN: phosphatidylinositol 4,5-bisphosphate 3-kinase catalytic subunit alpha isoform [K00922; EC 2.7.1.153]
* PIK3CB (118894671): phosphatidylinositol 4,5-bisphosphate 3-kinase catalytic subunit beta isoform isoform X1 [K00922; EC 2.7.1.153]
* PIK3R1 (118891709): phosphatidylinositol 3-kinase regulatory subunit alpha isoform X1 [K02649]
* PIK3R2 (118892996): phosphatidylinositol 3-kinase regulatory subunit beta isoform X1 [K02649]
* 118901944: phosphatidylinositol 3-kinase regulatory subunit gamma [K02649]
* PRKCA (118886504): protein kinase C alpha type isoform X1 [K02677; EC 2.7.11.13]
* PSMA1 (118899971): proteasome subunit alpha type-1 [K02725; EC 3.4.25.1]
* PSMA2 (118901005): proteasome subunit alpha type-2 [K02726; EC 3.4.25.1]
* PSMA3 (118889982): proteasome subunit alpha type-3 [K02727; EC 3.4.25.1]
* PSMA4 (118890965): proteasome subunit alpha type-4 [K02728; EC 3.4.25.1]
* PSMA5 (118902622): proteasome subunit alpha type-5 isoform X1 [K02729; EC 3.4.25.1]
* PSMA6 (118890367): LOW QUALITY PROTEIN: proteasome subunit alpha type-6 [K02730; EC 3.4.25.1]
* PSMA8 (118880102): proteasome subunit alpha-type 8 isoform X1 [K02731; EC 3.4.25.1]
* PSMA7 (118880757): proteasome subunit alpha type-7 [K02731; EC 3.4.25.1]
* PSMB1 (118904975): proteasome subunit beta type-1 [K02732; EC 3.4.25.1]
* PSMB2 (118880387): proteasome subunit beta type-2 [K02734; EC 3.4.25.1]
* PSMB3 (118886284): proteasome subunit beta type-3 [K02735; EC 3.4.25.1]
* PSMB4 (118886258): proteasome subunit beta type-4 [K02736; EC 3.4.25.1]
* PSMB5 (118890966): proteasome subunit beta type-5 [K02737; EC 3.4.25.1]
* PSMB6 (118887506): proteasome subunit beta type-6 [K02738; EC 3.4.25.1]
* PSMB7 (118896583): proteasome subunit beta type-7 [K02739; EC 3.4.25.1]
* PSMD2 (118894397): 26S proteasome non-ATPase regulatory subunit 2 [K03028]
* PSMD4 (118886635): 26S proteasome non-ATPase regulatory subunit 4 isoform X1 [K03029]
* 118888723: 26S proteasome non-ATPase regulatory subunit 4-like [K03029]
* PSMD14 (118897855): 26S proteasome non-ATPase regulatory subunit 14 isoform X1 [K03030]
* PSMD8 (118885820): 26S proteasome non-ATPase regulatory subunit 8 [K03031]
* PSMD1 (118897875): 26S proteasome non-ATPase regulatory subunit 1 isoform X1 [K03032]
* PSMD3 (118886879): 26S proteasome non-ATPase regulatory subunit 3 [K03033]
* PSMD12 (118886724): 26S proteasome non-ATPase regulatory subunit 12 [K03035]
* PSMD11 (118886569): 26S proteasome non-ATPase regulatory subunit 11 [K03036]
* PSMD6 (118903467): 26S proteasome non-ATPase regulatory subunit 6 [K03037]
* PSMD7 (118885558): 26S proteasome non-ATPase regulatory subunit 7 [K03038]
* 118892497: 26S proteasome non-ATPase regulatory subunit 7-like [K03038]
* PSMD13 (118899649): 26S proteasome non-ATPase regulatory subunit 13 isoform X1 [K03039]
* PSMC2 (118900911): 26S proteasome regulatory subunit 7 [K03061]
* PSMC1 (118889595): 26S proteasome regulatory subunit 4 [K03062]
* PSMC4 (118885935): 26S proteasome regulatory subunit 6B [K03063]
* PSMC6 (118890518): 26S proteasome regulatory subunit 10B [K03064]
* PSMC3 (118900035): 26S proteasome regulatory subunit 6A [K03065]
* PSMC5 (118887032): 26S proteasome regulatory subunit 8 [K03066]
* 118888821: transcription initiation factor TFIID TATA-box-binding protein [K03120]
* TBPL2 (118889916): transcription initiation factor TFIID TATA-box-binding protein [K03120]
* TBP (118904973): transcription initiation factor TFIID TATA-box-binding protein [K03120]
* TBPL1 (118905221): transcription initiation factor TFIID TATA-box-binding protein [K03120]
* GTF2B (118900213): transcription initiation factor TFIIB [K03124]
* TRAF2 (118896967): TNF receptor-associated factor 2 isoform X1 [K03173; EC 2.3.2.27]
* CACNA1A (118892680): voltage-dependent P/Q-type calcium channel subunit alpha-1A isoform X1 [K04344]
* MAP3K5 (118905124): mitogen-activated protein kinase kinase kinase 5 isoform X1 [K04426; EC 2.7.11.25]
* MAPK8 (118883114): mitogen-activated protein kinase 8 isoform X1 [K04440; EC 2.7.11.24]
* MAPK9 (118893249): LOW QUALITY PROTEIN: mitogen-activated protein kinase 9 [K04440; EC 2.7.11.24]
* MAPK10 (118896118): mitogen-activated protein kinase 10 isoform X1 [K04440; EC 2.7.11.24]
* AKT2 (118884787): RAC-beta serine/threonine-protein kinase isoform X1 [K04456; EC 2.7.11.1]
* AKT1 (118890216): RAC-alpha serine/threonine-protein kinase isoform X1 [K04456; EC 2.7.11.1]
* AKT3 (118900614): RAC-gamma serine/threonine-protein kinase isoform X1 [K04456; EC 2.7.11.1]
* GRM1 (118905468): metabotropic glutamate receptor 1 isoform X1 [K04603]
* GNAQ (118897318): guanine nucleotide-binding protein G(q) subunit alpha [K04634]
* SP1 (118901868): transcription factor Sp1 [K04684]
* KCNC3 (118885073): potassium voltage-gated channel Shaw-related subfamily C member 3 [K04889]
* KCND3 (118884796): potassium voltage-gated channel Shal-related subfamily D member 3 [K04893]
* ITPR1 (118903530): inositol 1,4,5-triphosphate receptor type 1 [K04958]
* ITPR2 (118901583): inositol 1,4,5-triphosphate receptor type 2 [K04959]
* ITPR3 (118903133): inositol 1,4,5-triphosphate receptor type 3 [K04960]
* RYR1 (118884703): ryanodine receptor 1 isoform X1 [K04961]
* TRPC3 (118895158): transient receptor potential cation channel subfamily C member 3 [K04966]
* GRIA1 (118893434): glutamate receptor 1 isoform X1 [K05197]
* GRIA2 (118895927): glutamate receptor 2 isoform X1 [K05198]
* GRIA3 (118888888): glutamate receptor 3 [K05199]
* GRIN1 (118897275): glutamate receptor ionotropic, NMDA 1 isoform X1 [K05208]
* GRIN2A (118881869): glutamate receptor ionotropic, NMDA 2A [K05209]
* GRIN2B (118902207): glutamate receptor ionotropic, NMDA 2B [K05210]
* GRIN2C (118887330): glutamate receptor ionotropic, NMDA 2C isoform X1 [K05211]
* GRIN2D (118884518): glutamate receptor ionotropic, NMDA 2D [K05212]
* GRIN3A (118897502): glutamate receptor ionotropic, NMDA 3A [K05213]
* GRIN3B (118892429): LOW QUALITY PROTEIN: glutamate receptor ionotropic, NMDA 3B [K05214]
* SLC1A6 (118893200): solute carrier family 1 (high affinity glutamate/aspartate transporter), member 6 [K05617]
* ATP2A1 (118881497): sarcoplasmic/endoplasmic reticulum calcium ATPase 1 isoform X1 [K05853; EC 7.2.2.10]
* ATP2A3 (118887455): sarcoplasmic/endoplasmic reticulum calcium ATPase 3 isoform X1 [K05853; EC 7.2.2.10]
* ATP2A2 (118906808): sarcoplasmic/endoplasmic reticulum calcium ATPase 2 isoform X1 [K05853; EC 7.2.2.10]
* PLCB4 (118881432): LOW QUALITY PROTEIN: 1-phosphatidylinositol 4,5-bisphosphate phosphodiesterase beta-4 [K05858; EC 3.1.4.11]
* PLCB1 (118881571): 1-phosphatidylinositol 4,5-bisphosphate phosphodiesterase beta-1 isoform X1 [K05858; EC 3.1.4.11]
* PLCB2 (118889857): LOW QUALITY PROTEIN: 1-phosphatidylinositol 4,5-bisphosphate phosphodiesterase beta-2 [K05858; EC 3.1.4.11]
* PLCB3 (118899866): 1-phosphatidylinositol 4,5-bisphosphate phosphodiesterase beta-3 [K05858; EC 3.1.4.11]
* 118882326: LOW QUALITY PROTEIN: voltage-dependent anion-selective channel protein 1-like [K05862]
* SLC25A4 (118887953): solute carrier family 25 (mitochondrial adenine nucleotide translocator), member 4/5/6/31 [K05863]
* SLC25A6 (118889088): solute carrier family 25 (mitochondrial adenine nucleotide translocator), member 4/5/6/31 [K05863]
* SLC25A5 (118889090): solute carrier family 25 (mitochondrial adenine nucleotide translocator), member 4/5/6/31 [K05863]
* SLC25A31 (118895894): solute carrier family 25 (mitochondrial adenine nucleotide translocator), member 4/5/6/31 [K05863]
* RBPJL (118882099): recombining binding protein suppressor of hairless-like protein isoform X1 [K06053]
* RBPJ (118895469): LOW QUALITY PROTEIN: recombining binding protein suppressor of hairless [K06053]
* RELN (118900654): reelin [K06249; EC 3.4.21.-]
* ADRM1 (118881725): proteasomal ubiquitin receptor ADRM1 [K06691]
* PSMD9 (118880167): 26S proteasome regulatory subunit N4 [K06693]
* MTOR (118889583): LOW QUALITY PROTEIN: serine/threonine-protein kinase mTOR [K07203; EC 2.7.11.1]
* NFYA (118903181): nuclear transcription factor Y, alpha [K08064]
* ULK2 (118886630): serine/threonine-protein kinase ULK2 isoform X1 [K08269; EC 2.7.11.1]
* ATG13 (118899282): autophagy-related protein 13 [K08331]
* PIK3R4 (118894365): phosphoinositide 3-kinase regulatory subunit 4 isoform X1 [K08333; EC 2.7.11.1]
* BECN2 (118886806): beclin [K08334]
* BECN1 (118887039): beclin [K08334]
* RORA (118889575): RAR-related orphan receptor alpha [K08532]
* 118890770: cytochrome c-like [K08738]
* 118892887: cytochrome c [K08738]
* 118894311: cytochrome c-like [K08738]
* 118898515: cytochrome c 2 [K08738]
* 118901102: cytochrome c [K08738]
* 118902432: cytochrome c-like [K08738]
* 118903341: cytochrome c-like [K08738]
* ERN1 (118886772): serine/threonine-protein kinase/endoribonuclease IRE1 isoform X1 [K08852; EC 2.7.11.1, 3.1.26.-]
* AFG3L2 (118880228): AFG3 family protein [K08956; EC 3.4.24.-]
* 118885608: AFG3 family protein [K08956; EC 3.4.24.-]
* XBP1 (118906778): X box-binding protein 1 [K09027]
* MYOD1 (118899354): myogenic factor 3 [K09064]
* PPIF (118882736): peptidyl-prolyl cis-trans isomerase F, mitochondrial [K09565; EC 5.2.1.8]
* SEM1 (118900618): 26S proteasome complex subunit SEM1 isoform X1 [K10881]
* KAT5 (118899898): histone acetyltransferase KAT5 isoform X1 [K11304; EC 2.3.1.48]
* ATXN3 (118890145): ataxin-3 isoform X1 [K11863; EC 3.4.22.-]
* NOP56 (118881103): nucleolar protein 56 [K14564]
* VDAC2 (118882644): voltage-dependent anion channel protein 2 [K15040]
* 118888064: voltage-dependent anion-selective channel protein 3-like [K15041]
* PDYN (118881356): proenkephalin-B [K15840]
* OPA1 (118894223): dynamin-like 120 kDa protein, mitochondrial isoform X1 [K17079; EC 3.6.5.5]
* RB1CC1 (118883456): RB1-inducible coiled-coil protein 1 [K17589]
* TWNK (118882511): twinkle protein, mitochondrial isoform X1 [K17680; EC 5.6.2.3]
* ATG14 (118889775): beclin 1-associated autophagy-related key regulator [K17889]
* ATG2B (118889714): autophagy-related protein 2 [K17906]
* ATG2A (118899640): autophagy-related protein 2 [K17906]
* WIPI2 (118881302): autophagy-related protein 18 [K17908]
* WIPI1 (118887265): autophagy-related protein 18 [K17908]
* PUM1 (118903328): pumilio RNA-binding family [K17943]
* PUM2 (118905973): pumilio RNA-binding family [K17943]
* AMBRA1 (118898884): activating molecule in BECN1-regulated autophagy protein 1 [K17985]
* ATXN10 (118901872): ataxin-10 [K19323]
* BEAN1 (118885889): protein BEAN1 [K19324]
* PRKCB (118881786): protein kinase C beta type isoform X1 [K19662; EC 2.7.11.13]
* PRKCG (118884764): protein kinase C gamma type [K19663; EC 2.7.11.13]
* ATG101 (118901729): autophagy-related protein 101 [K19730]
* VLDLR (118897024): very low-density lipoprotein receptor [K20053]
* DAB1 (118890330): disabled homolog 1 [K20054]
* CIC (118884961): capicua transcriptional repressor [K20225]
* MCU (118882790): calcium uniporter protein, mitochondrial [K20858]
* NRBF2 (118883087): nuclear receptor-binding factor 2 [K21246]
* ULK1 (118906757): serine/threonine-protein kinase ULK1 isoform X1 [K21357; EC 2.7.11.1]
* OMA1 (118880995): metalloendopeptidase OMA1, mitochondrial [K23010; EC 3.4.24.-]
* ATXN1L (118885290): ataxin-1 [K23616]
* ATXN1 (118903344): ataxin-1 [K23616]
* ATXN2 (118879981): ataxin-2 [K23625]
* ATXN2L (118881145): ataxin-2 [K23625]
* FGF14 (118884124): fibroblast growth factor 14 [K23920]
* SPTBN2 (118899163): spectrin beta, non-erythrocytic 2 [K23932]
